A KEGG organism pathway
Organism: Neisseria sicca (Prokaryotes > Bacteria > Betaproteobacteria > Neisseria)
Projected from a reference pathway through KEGG orthologs, so not all of it need apply to this organism.

Interactions and regulation (reference wiring, genes placed by orthology)
  Key: -> activation, -| inhibition, => induced expression, =| repressed expression, --- binding, -+- dissociation, ..> indirect effect, -/- lost interaction, ... state change.
  Nitrate/Nitrite is linked to J7445_05500 [narX] (relation type not given)
  Nitrogen is linked to J7445_10905 [ntrY] (relation type not given)
  J7445_11885 [pilS] -> rpoN (phosphorylation)

Genes
  J7445_00335: nitrate reductase subunit alpha [K00370; EC 1.7.5.1, 1.7.99.-]
  narH (J7445_00415): nitrate reductase subunit beta [K00371; EC 1.7.5.1, 1.7.99.-]
  narI (J7445_00405): respiratory nitrate reductase subunit gamma [K00374; EC 1.7.5.1, 1.7.99.-]
  ccoN (J7445_00595): cytochrome-c oxidase, cbb3-type subunit I [K00404; EC 7.1.1.9]
  ccoO (J7445_00600): cytochrome c oxidase cbb3-type subunit II [K00405]
  ccoP (J7445_00610): cytochrome c oxidase cbb3-type subunit III [K00406]
  J7445_00605: CcoQ/FixQ family Cbb3-type cytochrome c oxidase assembly chaperone [K00407]
  petA (J7445_08840): ubiquinol-cytochrome c reductase iron-sulfur subunit [K00411; EC 7.1.1.8]
  glnD (J7445_02145): [protein-PII] uridylyltransferase [K00990; EC 2.7.7.59]
  glnA (J7445_01010): type I glutamate--ammonia ligase [K01915; EC 6.3.1.2]
  J7445_11510: polysaccharide biosynthesis\/export family protein [K01991]
  dnaA (J7445_00010): chromosomal replication initiator protein [K02313]
  J7445_11885: HAMP domain-containing histidine kinase [K02668; EC 2.7.13.3]
  rpoN (J7445_08875): RNA polymerase sigma-54 factor [K03092]
  J7445_07805: DegQ family serine endoprotease [K04771; EC 3.4.21.107]
  J7445_05500: type IV pili methyl-accepting chemotaxis transducer N-terminal domain-containing protein [K07673; EC 2.7.13.3]
  J7445_03550: anaerobic C4-dicarboxylate transporter [K07792]
  J7445_06195: histidine kinase [K08082; EC 2.7.13.3]
  J7445_10905: PAS domain-containing sensor histidine kinase [K13598; EC 2.7.13.3]
  J7445_11500: polysaccharide biosynthesis tyrosine autokinase [K16692; EC 2.7.10.3]
  J7445_06285: low molecular weight phosphotyrosine protein phosphatase [K25307; EC 3.1.3.48]
  J7445_11505: low molecular weight phosphotyrosine protein phosphatase [K25307; EC 3.1.3.48]

Name of this pathway: Two-component system - Neisseria sicca
KEGG pathway nsc02020
Class: Environmental Information Processing > Signal transduction

Two-component signal transduction systems enable bacteria to sense, respond, and adapt to changes in their environment or in their intracellular state. Each two-component system consists of a sensor protein-histidine kinase (HK) and a response regulator (RR). In the prototypical two-component pathway, the sensor HK phosphorylates its own conserved His residue in response to a signal(s) in the environment. Subsequently, the phosphoryl group of HK is transferred onto a specific Asp residue on the RR. The activated RR can then effect changes in cellular physiology, often by regulating gene expression. Two-component pathways thus often enable cells to sense and respond to stimuli by inducing changes in transcription.
